# Chromatin organisation > post-translational histone modification > histone lysine methylation > JmjC group histone demethylase activities > histone demethylase (PKDM12)

Organism: Brassica oleracea
Source: MapMan bin assignment (PLAZA 5.0)

Genes assigned to this bin (1):
- BolC5t33056H

Identifier: 12.3.3.8.8
Parent bin: Chromatin organisation > post-translational histone modification > histone lysine methylation > JmjC group histone demethylase activities
